Glycogen biosynthesis in Bifidobacterium boum

Class: Glycan biosynthesis. Proteins placed by automatic annotation (unreviewed entries).

Other members. Genes: glgB (BBOU_0385, A0A086ZP05)
